A KEGG organism pathway
Organism: Mesoflavibacter sp. HG96 (Prokaryotes > Bacteria > Bacteroidota > Mesoflavibacter)
Projected from a reference pathway through KEGG orthologs, so not all of it need apply to this organism.
Only part of this genome's gene assignments is listed here.

[Interactions and regulation (reference wiring, genes placed by orthology)]
C7H62_1222 [acrA]/C7H62_2191 [acrA] binds C7H62_1223 [acrB]/C7H62_2192 [acrB].
The complex of C7H62_1222 [acrA]/C7H62_2191 [acrA] + C7H62_1223 [acrB]/C7H62_2192 [acrB] binds C7H62_1376 [tolC] group (C7H62_1376 [tolC], C7H62_1459 [tolC], C7H62_1548 [tolC], C7H62_2190 [tolC]).
C7H62_2493 [lpxA] activates KDO2-lipid A.

[Genes]
C7H62_2493: Acyl-[acyl-carrier-protein]--UDP-N-acetylglucosamine O-acyltransferase [K00677; EC 2.3.1.129]
C7H62_2401: N-acetylmuramoyl-L-alanine amidase [K01448; EC 3.5.1.28]
C7H62_1222: AcrA/AcrE family multidrug resistance protein [K03585]
C7H62_2191: putative Co/Zn/Cd efflux system membrane fusion protein [K03585]
C7H62_1982: Peptidyl-prolyl cis-trans isomerase [K03767; EC 5.2.1.8]
C7H62_0009: HtrA2 peptidase [K04771; EC 3.4.21.107]
C7H62_1376: Efflux system associated with Geranylgeranyl-PP synthase, outer membrane factor (OMF) lipoprotein [K12340]
C7H62_1459: putative outer membrane efflux protein [K12340]
C7H62_1548: outer membrane efflux protein [K12340]
C7H62_2190: Efflux transport system, outer membrane factor (OMF) lipoprotein [K12340]
C7H62_1223: RND efflux system, inner membrane transporter [K18138]
C7H62_2192: Acriflavin resistance protein [K18138]

Name of this pathway: Cationic antimicrobial peptide (CAMP) resistance - Mesoflavibacter sp. HG96
KEGG pathway mesq01503
Class: Human Diseases > Drug resistance: antimicrobial
